Mycolic acid biosynthesis - Nocardioides jishulii
KEGG pathway noi00074
Organism: Nocardioides jishulii (Prokaryotes > Bacteria > Actinomycetota > Nocardioides)
The steps and any description are KEGG's general ones. This genome's genes are matched to them by orthology.
Only part of this genome's gene assignments is listed here.
Class: Metabolism > Lipid metabolism

## Reactions
- Acetyl-CoA => Malonyl-CoA. ATP + Acetyl-CoA + HCO3- <=> ADP + Orthophosphate + Malonyl-CoA (R00742, EC 6.4.1.2). Catalysed by acetyl-CoA/propionyl-CoA/long-chain acyl-CoA carboxylase, biotin carboxylase, biotin carboxyl carrier protein: FCL41_12535; acetyl-CoA/propionyl-CoA carboxylase carboxyl transferase subunit: FCL41_10760.
- Malonyl-CoA + Acyl-carrier protein => Malonyl-[acyl-carrier protein]. Malonyl-CoA + Acyl-carrier protein <=> CoA + Malonyl-[acyl-carrier protein] (R01626, EC 2.3.1.39). Catalysed by [acyl-carrier-protein] S-malonyltransferase: FCL41_10740.
- Long-chain trans-2-enoyl-[acyl-carrier protein] => Long-chain acyl-[acyl-carrier protein]. Long-chain acyl-[acyl-carrier protein] + NAD+ <=> Long-chain trans-2-enoyl-[acyl-carrier protein] + NADH + H+ (R13261, EC 1.3.1.118). Catalysed by meromycolic acid enoyl-[acyl-carrier protein] reductase: fabI (FCL41_08230).
- Very-long-chain trans-2-enoyl-[acyl-carrier protein] => Very-long-chain acyl-[acyl-carrier protein]. Very-long-chain acyl-[acyl-carrier protein] + NAD+ <=> Very-long-chain trans-2-enoyl-[acyl-carrier protein] + NADH + H+ (R13265, EC 1.3.1.118). Catalysed by meromycolic acid enoyl-[acyl-carrier protein] reductase: fabI.
- Ultra-long-chain mono-unsaturated trans-2-enoyl-[acyl-carrier protein] => Ultra-long-chain mono-unsaturated acyl-[acyl-carrier protein]. Ultra-long-chain mono-unsaturated acyl-[acyl-carrier protein] + NAD+ <=> Ultra-long-chain mono-unsaturated trans-2-enoyl-[acyl-carrier protein] + NADH + H+ (R13269, EC 1.3.1.118). Catalysed by meromycolic acid enoyl-[acyl-carrier protein] reductase: fabI.
- Ultra-long-chain di-unsaturated trans-2-enoyl-[acyl-carrier protein] => Ultra-long-chain di-unsaturated acyl-[acyl-carrier protein]. Ultra-long-chain di-unsaturated acyl-[acyl-carrier protein] + NAD+ <=> Ultra-long-chain di-unsaturated trans-2-enoyl-[acyl-carrier protein] + NADH + H+ (R13273, EC 1.3.1.118). Catalysed by meromycolic acid enoyl-[acyl-carrier protein] reductase: fabI.
- Very-long-chain acyl-CoA => Very-long-chain alpha-carboxyacyl-CoA. ATP + Very-long-chain acyl-CoA + HCO3- <=> ADP + Orthophosphate + Very-long-chain alpha-carboxyacyl-CoA (R13256, EC 6.4.1.-). Catalysed by acetyl-CoA/propionyl-CoA/long-chain acyl-CoA carboxylase, biotin carboxylase, biotin carboxyl carrier protein: FCL41_12535; propionyl-CoA/long-chain acyl-CoA carboxylase carboxyl transferase subunit: FCL41_12505.
- Apo-[acyl-carrier protein] => Acyl-carrier protein. CoA + Apo-[acyl-carrier protein] <=> Adenosine 3',5'-bisphosphate + Acyl-carrier protein (R01625, EC 2.7.8.7). Catalysed by holo-[acyl-carrier protein] synthase: FCL41_13210.
